Pathway: Pyruvate metabolism - Leishmania mexicana
KEGG pathway lmi00620
Organism: Leishmania mexicana (Eukaryotes > Protists > Euglenozoa > Kinetoplasts)
Genes are placed on KEGG's reference pathway by orthology. The organism may not use every step.
Class: Metabolism > Carbohydrate metabolism

[Pyruvate oxidation, pyruvate => acetyl-CoA (module M00307, complete in this genome)]
1. Pyruvate + Thiamin diphosphate => 2-(alpha-Hydroxyethyl)thiamine diphosphate. Pyruvate + Thiamin diphosphate <=> 2-(alpha-Hydroxyethyl)thiamine diphosphate + CO2 (R00014, EC 1.2.4.1). Catalysed by pyruvate dehydrogenase E1 component subunit alpha: LMXM_18_1380; pyruvate dehydrogenase E1 component subunit beta: LMXM_25_1710.
2. 2-(alpha-Hydroxyethyl)thiamine diphosphate + Enzyme N6-(lipoyl)lysine <=> [Dihydrolipoyllysine-residue acetyltransferase] S-acetyldihydrolipoyllysine + Thiamin diphosphate (R03270, EC 1.2.4.1). Catalysed by pyruvate dehydrogenase E1 component subunit alpha: LMXM_18_1380; pyruvate dehydrogenase E1 component subunit beta: LMXM_25_1710.
3. [Dihydrolipoyllysine-residue acetyltransferase] S-acetyldihydrolipoyllysine <=> Acetyl-CoA + Enzyme N6-(dihydrolipoyl)lysine. Acetyl-CoA + Enzyme N6-(dihydrolipoyl)lysine <=> CoA + [Dihydrolipoyllysine-residue acetyltransferase] S-acetyldihydrolipoyllysine (R02569, EC 2.3.1.12). Catalysed by pyruvate dehydrogenase E2 component (dihydrolipoyllysine-residue acetyltransferase): LMXM_21_0550, LMXM_36_2660.
- Alternative to steps 1-3: Pyruvate => Acetyl-CoA. Pyruvate + CoA + NAD+ <=> Acetyl-CoA + CO2 + NADH + H+ (R00209, EC 1.2.1.104). Catalysed by pyruvate dehydrogenase E1 component subunit alpha: LMXM_18_1380; pyruvate dehydrogenase E1 component subunit beta: LMXM_25_1710; dihydrolipoyl dehydrogenase: LMXM_31_3310, LMXM_30_2650, LMXM_30_2640, LMXM_08_29_1830; pyruvate dehydrogenase E2 component (dihydrolipoyllysine-residue acetyltransferase): LMXM_21_0550, LMXM_36_2660.
4. Enzyme N6-(dihydrolipoyl)lysine <=> Enzyme N6-(lipoyl)lysine. Enzyme N6-(dihydrolipoyl)lysine + NAD+ <=> Enzyme N6-(lipoyl)lysine + NADH + H+ (R07618, EC 1.8.1.4). Catalysed by dihydrolipoyl dehydrogenase: LMXM_31_3310, LMXM_30_2650, LMXM_30_2640, LMXM_08_29_1830.

[Further reactions]
- Pyruvate <=> Phosphoenolpyruvate. ATP + Pyruvate + Orthophosphate <=> AMP + Phosphoenolpyruvate + Diphosphate (R00206, EC 2.7.9.1). Catalysed by pyruvate, orthophosphate dikinase: LMXM_11_1000.
- Oxaloacetate <=> (S)-Malate. (S)-Malate + NAD+ <=> Oxaloacetate + NADH + H+ (R00342, EC 1.1.1.37). Catalysed by malate dehydrogenase: LMXM_28_2860; malate dehydrogenase: LMXM_33_0130, LMXM_33_0140, LMXM_33_0150, LMXM_33_0160, LMXM_19_0710.
- Phosphoenolpyruvate => Pyruvate. ATP + Pyruvate <=> ADP + Phosphoenolpyruvate (R00200, EC 2.7.1.40). Catalysed by pyruvate kinase: LMXM_34_0020, LMXM_34_0030.
- Acetyl phosphate => Acetate. Acetyl phosphate + H2O <=> Acetate + Orthophosphate (R00317, EC 3.6.1.7). Catalysed by acylphosphatase: LMXM_25_1960.
- Acetate <=> Acetyl adenylate. ATP + Acetate <=> Diphosphate + Acetyl adenylate (R00316, EC 6.2.1.1). Catalysed by acetyl-CoA synthetase: LMXM_23_0540, LMXM_23_0710.
- Acetyl adenylate <=> Acetyl-CoA. Acetyl adenylate + CoA <=> AMP + Acetyl-CoA (R00236, EC 6.2.1.1). Catalysed by acetyl-CoA synthetase: LMXM_23_0540, LMXM_23_0710.
- (S)-Malate <=> Pyruvate. (S)-Malate + NAD+ <=> Pyruvate + CO2 + NADH + H+ (R00214, EC 1.1.1.38). Catalysed by malate dehydrogenase (oxaloacetate-decarboxylating): LMXM_24_0770.
- Acetyl-CoA => Malonyl-CoA. ATP + Acetyl-CoA + HCO3- <=> ADP + Orthophosphate + Malonyl-CoA (R00742, EC 6.4.1.2). Catalysed by acetyl-CoA carboxylase / biotin carboxylase 1: LMXM_30_2970.
- (R)-Lactate => Pyruvate. (R)-Lactate + 2 Ferricytochrome c <=> Pyruvate + 2 Ferrocytochrome c + 2 H+ (R00197, EC 1.1.2.4). Catalysed by D-lactate dehydrogenase (cytochrome): LMXM_27_2020, LMXM_08_29_0280.
- Oxaloacetate <=> Phosphoenolpyruvate. ATP + Oxaloacetate <=> ADP + Phosphoenolpyruvate + CO2 (R00341, EC 4.1.1.49). Catalysed by phosphoenolpyruvate carboxykinase (ATP): LMXM_27_1805, LMXM_27_1807, LMXM_27_1810.
- Phosphoenolpyruvate => Pyruvate. Nucleoside triphosphate + Pyruvate <=> NDP + Phosphoenolpyruvate (R02320, EC 2.7.1.40). Catalysed by pyruvate kinase: LMXM_34_0020, LMXM_34_0030.
- (S)-Malate <=> Fumarate. (S)-Malate <=> Fumarate + H2O (R01082, EC 4.2.1.2). Catalysed by fumarate hydratase, class I: LMXM_24_0320.
- Ethanol <=> Acetaldehyde. Ethanol + NADP+ <=> Acetaldehyde + NADPH + H+ (R00746, EC 1.1.1.2). Catalysed by alcohol dehydrogenase (NADP+): LMXM_27_2410.
- Acetaldehyde <=> Acetate. Acetaldehyde + NAD+ + H2O <=> Acetate + NADH + H+ (R00710, EC 1.2.1.3). Catalysed by aldehyde dehydrogenase (NAD+): LMXM_25_1120.
- (R)-S-Lactoylglutathione => (R)-Lactate. (R)-S-Lactoylglutathione + H2O <=> Glutathione + (R)-Lactate (R01736, EC 3.1.2.6). Catalysed by hydroxyacylglutathione hydrolase: LMXM_12_0220.
- (R)-S-Lactoylglutathione <=> Methylglyoxal. (R)-S-Lactoylglutathione <=> Glutathione + Methylglyoxal (R02530, EC 4.4.1.5). Catalysed by lactoylglutathione lyase: LMXM_34_3010.

[Compounds on the reference map, across all species]
Pyruvate; Acetyl-CoA; Acetate; Oxaloacetate; Succinate; Formate; Thiamin diphosphate; Phosphoenolpyruvate; Malonyl-CoA; Acetaldehyde; Fumarate; (S)-Malate; (S)-Lactate; Acetyl phosphate; (R)-Lactate; Acetoacetyl-CoA; (S)-Lactaldehyde; Ethanol; Methylglyoxal; (R)-Lactaldehyde; (R)-2-Hydroxybutane-1,2,4-tricarboxylate; (R)-2-Ethylmalate; alpha-Isopropylmalate; Acetylenedicarboxylate; (R)-S-Lactoylglutathione; 2-Hydroxyethylenedicarboxylate; 2-(alpha-Hydroxyethyl)thiamine diphosphate; Acetyl adenylate; 2-Propylmalate; Enzyme N6-(lipoyl)lysine; Enzyme N6-(dihydrolipoyl)lysine; [Dihydrolipoyllysine-residue acetyltransferase] S-acetyldihydrolipoyllysine

[Modules complete in this genome]
- Pyruvate oxidation, pyruvate => acetyl-CoA (M00307)

[Related pathways]
- Glycolysis / Gluconeogenesis; Citrate cycle (TCA cycle); Fatty acid biosynthesis; Alanine, aspartate and glutamate metabolism; Glycine, serine and threonine metabolism; Valine, leucine and isoleucine biosynthesis; Glyoxylate and dicarboxylate metabolism; Propanoate metabolism; Butanoate metabolism; Nicotinate and nicotinamide metabolism
